N-acetylmuramate degradation in Weissella diestrammenae

Class: Amino-sugar metabolism. Proteins placed by automatic annotation (unreviewed entries).

Member: N-acetylmuramic acid 6-phosphate etherase (EC 4.2.1.126). Genes: murQ (H9L19_04455, A0A7G9T3K7)
  N-acetyl-D-muramate 6-phosphate + H2O = N-acetyl-D-glucosamine 6-phosphate + (R)-lactate [RHEA:26410]
